# C5-Branched dibasic acid metabolism - Campylobacter ornithocola
KEGG pathway coj00660
Organism: Campylobacter ornithocola (Prokaryotes > Bacteria > Campylobacterota > Campylobacter)
Derived from the reference map by orthology, which does not show that the pathway is active here.
Class: Metabolism > Carbohydrate metabolism

[Reactions]
  Pyruvate => (S)-2-Acetolactate. (S)-2-Acetolactate + CO2 <=> 2 Pyruvate (R00226, EC 2.2.1.6). Catalysed by acetolactate synthase I/II/III large subunit: ilvI (CORN_0912); acetolactate synthase I/III small subunit: ilvH (CORN_0911).
